A KEGG organism pathway
Organism: Leuconostoc koreense (Prokaryotes > Bacteria > Bacilli > Leuconostoc)
Derived from the reference map by orthology, which does not show that the pathway is active here.
Only part of this genome's gene assignments is listed here.

## Reaction sequence 1 (genes listed for only part of it)
1) Malonyl-[acyl-carrier protein] => Malonyl-[acp] methyl ester. Reaction R09543.
2) Malonyl-[acp] methyl ester => 3-Ketoglutaryl-[acp] methyl ester. Malonyl-[acp] methyl ester + Malonyl-[acyl-carrier protein] <=> 3-Ketoglutaryl-[acp] methyl ester + CO2 + Acyl-carrier protein (R10115, EC 2.3.1.179). Catalysed by 3-oxoacyl-[acyl-carrier-protein] synthase II: fabF (FGL74_06000).
3) 3-Ketoglutaryl-[acp] methyl ester => 3-Hydroxyglutaryl-[acp] methyl ester. 3-Ketoglutaryl-[acp] methyl ester + NADPH + H+ <=> 3-Hydroxyglutaryl-[acp] methyl ester + NADP+ (R10116, EC 1.1.1.100). Catalysed by 3-oxoacyl-[acyl-carrier protein] reductase: FGL74_01240, FGL74_05995.
4) 3-Hydroxyglutaryl-[acp] methyl ester => Enoylglutaryl-[acp] methyl ester. Reaction R10117.
5) Enoylglutaryl-[acp] methyl ester => Glutaryl-[acp] methyl ester. Enoylglutaryl-[acp] methyl ester + NADPH + H+ <=> Glutaryl-[acp] methyl ester + NADP+ (R10118, EC 1.3.1.10). Catalysed by enoyl-[acyl-carrier protein] reductase I: fabI (FGL74_00185).
6) Glutaryl-[acp] methyl ester => 3-Ketopimeloyl-[acp] methyl ester. Glutaryl-[acp] methyl ester + Malonyl-[acyl-carrier protein] <=> 3-Ketopimeloyl-[acp] methyl ester + CO2 + Acyl-carrier protein (R10119, EC 2.3.1.179). Catalysed by 3-oxoacyl-[acyl-carrier-protein] synthase II: fabF.
7) 3-Ketopimeloyl-[acp] methyl ester => 3-Hydroxypimeloyl-[acp] methyl ester. 3-Ketopimeloyl-[acp] methyl ester + NADPH + H+ <=> 3-Hydroxypimeloyl-[acp] methyl ester + NADP+ (R10120, EC 1.1.1.100). Catalysed by 3-oxoacyl-[acyl-carrier protein] reductase: FGL74_01240, FGL74_05995.
8) 3-Hydroxypimeloyl-[acp] methyl ester => Enoylpimeloyl-[acp] methyl ester. Reaction R10121.
9) Enoylpimeloyl-[acp] methyl ester => Pimeloyl-[acyl-carrier protein] methyl ester. Enoylpimeloyl-[acp] methyl ester + NADPH + H+ <=> Pimeloyl-[acyl-carrier protein] methyl ester + NADP+ (R10122, EC 1.3.1.10). Catalysed by enoyl-[acyl-carrier protein] reductase I: fabI.
10) Pimeloyl-[acyl-carrier protein] methyl ester => Pimeloyl-[acyl-carrier protein]. Reaction R09725.

## Further reactions
- Biotin => Biotinyl-5'-AMP. ATP + Biotin <=> Diphosphate + Biotinyl-5'-AMP (R01074, EC 6.3.4.15). Catalysed by BirA family transcriptional regulator, biotin operon repressor / biotin---[acetyl-CoA-carboxylase] ligase: FGL74_07090.
- Biotinyl-5'-AMP => Holo-[carboxylase]. Biotinyl-5'-AMP + Apo-[carboxylase] <=> AMP + Holo-[carboxylase] (R05145, EC 6.3.4.15). Catalysed by BirA family transcriptional regulator, biotin operon repressor / biotin---[acetyl-CoA-carboxylase] ligase: FGL74_07090.

Name of this pathway: Biotin metabolism - Leuconostoc koreense
KEGG pathway lkn00780
Class: Metabolism > Metabolism of cofactors and vitamins

Biotin (vitamin H or vitamin B7) is the essential cofactor of biotin-dependent carboxylases, such as pyruvate carboxylase and acetyl-CoA carboxylase. Mammals cannot synthesize biotin, while in bacteria, fungi, and plants it is synthesized from pimelate thioester through different pathways. In E. coli and many organisms, pimelate thioester is derived from malonyl-ACP. The pathway starts with the methylation to malonyl-ACP methyl ester, followed by the fatty acid chain elongation cycle to form pimeloyl-ACP methyl ester, which is then demethylated to form pimeloyl-ACP. Pimeloyl-ACP is converted to biotin through the final four steps in the biotin bicyclic ring assembly, which are conserved among biotin-producing organisms. In B. subtilis, biotin is derived from pimeloyl-ACP formed by oxidative cleavage of long-chain acyl-ACPs. Some bacteria synthesize biotin from pimeloyl-CoA derived from pimelate. Biotin is covalently attached to biotin-dependent carboxylase by biotin protein ligase, also known as holocarboxylase synthase in mammals, to form an active holocarboxylase. After degradation of the biotinylated carboxylase into biocytin, it is further degraded by biotinidase to release free biotin, which is recycled in holocarboxylase synthesis. Biotin is catabolized by beta-oxidation of the valeric acid side chain or oxidation of sulfur in the heterocyclic ring.
